AGORA2 Vibrio furnissii CIP 102972: Glycolysis/gluconeogenesis
Organism: Vibrio furnissii CIP 102972
36 reactions and 73 genes.

1. 6-phospho-beta-glucosidase, EC 3.2.1.86
   H2O + Salicin 6-phosphate → 2-(Hydroxymethyl)phenol + D-Glucose 6-phosphate  (cytosol)
   Genes: VFA_RS04600 or VFA_RS04890 or FIU11_RS12340 or FIU11_RS12640

2. alpha-D-Glucose 6-phosphate ketol-isomerase, EC 5.3.1.9
   D-Glucose 6-phosphate ⇌ beta-D-glucose 6-phosphate  (cytosol)
   Genes: pgi or VFA_RS00120

3. beta-D-Glucose 6-phosphate ketol-isomerase, EC 5.3.1.9
   beta-D-glucose 6-phosphate ⇌ D-Fructose 6-phosphate  (cytosol)
   Genes: pgi or VFA_RS00120

4. Phosphofructokinase, EC 2.7.1.11
   ATP + D-Fructose 6-phosphate → ADP + D-Fructose 1,6-bisphosphate + H+  (cytosol)
   Genes: VFA_RS19185

5. Fructose-Bisphosphate Aldolase, EC 4.1.2.13
   D-Fructose 1,6-bisphosphate ⇌ Dihydroxyacetone phosphate + Glyceraldehyde 3-phosphate  (cytosol)
   Genes: VFA_RS01755

6. Triose-Phosphate Isomerase, EC 5.3.1.1
   Dihydroxyacetone phosphate ⇌ Glyceraldehyde 3-phosphate  (cytosol)
   Genes: VFA_RS19270 or FIU11_RS00755

7. Glyceraldehyde-3-Phosphate Dehydrogenase, EC 1.2.1.12, 1.2.1.59
   Glyceraldehyde 3-phosphate + NAD+ + phosphate ⇌ 3-Phospho-D-glyceroyl phosphate + H+ + NADH  (cytosol)
   Genes: VFA_RS09775 or VFA_RS02385

8. Acylphosphatase, EC 3.6.1.7
   3-Phospho-D-glyceroyl phosphate + H2O → 3-Phospho-D-glycerate + H+ + phosphate  (cytosol)
   Genes: VFA_RS07350

9. Phosphoglycerate Kinase, EC 2.7.2.3
   3-Phospho-D-glycerate + ATP ⇌ 3-Phospho-D-glyceroyl phosphate + ADP  (cytosol)
   Genes: FIU11_RS04870 or VFA_RS01760

10. Diphosphoglyceromutase, EC 5.4.2.4
   3-Phospho-D-glyceroyl phosphate ⇌ 2,3-bisphosphonato-D-glycerate(5-) + H+  (cytosol)
   Genes: VFA_RS12850 or VFA_RS11400 or FIU11_RS17790

11. D-Glyceraldehyde-3-phosphate:NADP+ oxidoreductase(phosphorylating), EC 1.2.1.13, 1.2.1.59
   Glyceraldehyde 3-phosphate + NADP+ + phosphate ⇌ 3-Phospho-D-glyceroyl phosphate + H+ + NADPH  (cytosol)
   Genes: VFA_RS15020 or (VFA_RS08860 or VFA_RS03905 or VFA_RS08160)

12. Phosphoglycerate Mutase, EC 5.4.2.1, 5.4.2.11, 5.4.2.12
   D-Glycerate 2-phosphate ⇌ 3-Phospho-D-glycerate  (cytosol)
   Genes: FIU11_RS22020 or (VFA_RS17860 or gpmM)

13. Fructose-Bisphosphatase, EC 3.1.3.11
   D-Fructose 1,6-bisphosphate + H2O → D-Fructose 6-phosphate + phosphate  (cytosol)
   Genes: VFA_RS19190 or VFA_RS19875 or VFA_RS05380

14. Glucose-6-Phosphate Isomerase, EC 5.3.1.9
   D-Glucose 6-phosphate ⇌ D-Fructose 6-phosphate  (cytosol)
   Genes: pgi or VFA_RS00120

15. Phosphoglucomutase, EC 5.4.2.2, 5.4.2.5, 5.4.2.8
   D-Glucose 1-phosphate ⇌ D-Glucose 6-phosphate  (cytosol)
   Genes: FIU11_RS19240 or VFA_RS02940

16. Salicin 6 phosphate glucohydrolase, EC 3.2.1.86
   H2O + Salicin 6-phosphate → 2-(Hydroxymethyl)phenol + beta-D-glucose 6-phosphate  (cytosol)
   Genes: (FIU11_RS12640 or FIU11_RS12340 or VFA_RS04890 or VFA_RS04600) or (FIU11_RS12640 or FIU11_RS12340 or VFA_RS04890 or VFA_RS04600)

17. Arbutin 6-phosphate glucohydrolase, EC 3.2.1.86
   Arbutin 6-phosphate + H2O → D-Glucose 6-phosphate + Hydroquinone  (cytosol)
   Genes: FIU11_RS12640 or VFA_RS04600 or VFA_RS04890 or FIU11_RS12340

18. Arbutin 6-phosphate glucohydrolase, EC 3.2.1.86
   Arbutin 6-phosphate + H2O → beta-D-glucose 6-phosphate + Hydroquinone  (cytosol)
   Genes: (FIU11_RS12640 or VFA_RS04600 or VFA_RS04890 or FIU11_RS12340) or (FIU11_RS12640 or FIU11_RS12340 or VFA_RS04890 or VFA_RS04600)

19. alcohol dehydrogenase (ethanol), EC 1.1.1.1, 1.1.1.71
   Ethanol + NAD+ ⇌ Acetaldehyde + H+ + NADH  (cytosol)
   Genes: (VFA_RS15800 or VFA_RS01495 or FIU11_RS08430 or VFA_RS17395 or yiaY or FIU11_RS22205 or FIU11_RS16345 or VFA_RS15625) or (VFA_RS17395 or FIU11_RS08430 or VFA_RS15800 or VFA_RS01495 or VFA_RS15625 or FIU11_RS22205 or FIU11_RS16345 or yiaY)

20. Aldehyde Dehydrogenase (Acetaldehyde, NAD), EC 1.2.1.3, 1.2.1.5
   Acetaldehyde + H2O + NAD+ → Acetate + 2 H+ + NADH  (cytosol)
   Genes: VFA_RS13555 or FIU11_RS19945 or FIU11_RS09070 or VFA_RS11525 or exaC

21. Acetyl Coenzyme A Synthetase, EC 6.2.1.1
   Acetate + ATP + CoA → Acetyl-CoA + AMP + Diphosphate  (cytosol)
   Genes: VFA_RS18250 or acs

22. pyruvate dehydrogenase (dihydrolipoamide) reversible, EC 2.3.1.12
   S-Acetyldihydrolipoamide + CoA ⇌ Acetyl-CoA + dihydrolipoamide  (cytosol)
   Genes: VFA_RS21175

23. pyruvate dehydrogenase (dihydrolipoamide dehydrogenase), EC 1.8.1.4
   dihydrolipoamide + NAD+ → H+ + lipoamide + NADH  (cytosol)
   Genes: FIU11_RS11730 or VFA_RS21170 or VFA_RS13770

24. aldehyde dehydrogenase D glyceraldehyde NAD
   D-Glyceraldehyde + H2O + NAD+ → D-glycerate + 2 H+ + NADH  (cytosol)
   Genes: exaC or VFA_RS11525 or FIU11_RS09070 or VFA_RS13555 or FIU11_RS19945

25. 6-phospho-beta-glucosidase, EC 3.2.1.86
   6-Phospho-beta-D-glucosyl-(1,4)-D-glucose + H2O → D-Glucose 6-phosphate + D-glucose  (cytosol)
   Genes: (FIU11_RS12640 or VFA_RS04600 or VFA_RS04890 or FIU11_RS12340) or (VFA_RS04600 or FIU11_RS12340 or VFA_RS04890 or FIU11_RS12640)

26. aldose 1-epimerase (glucose), reversible, EC 5.1.3.3
   beta D-glucose ⇌ D-glucose  (cytosol)
   Genes: VFA_RS22425

27. Hexokinase (D-Glucose:ATP), EC 2.7.1.1, 2.7.1.2
   ATP + D-glucose → ADP + D-Glucose 6-phosphate + H+  (cytosol)

28. Enolase, EC 4.2.1.11
   D-Glycerate 2-phosphate ⇌ H2O + Phosphoenolpyruvate  (cytosol)
   Genes: VFA_RS21345 or (VFA_RS04230 or menC)

29. Pyruvate Kinase, EC 2.7.1.40
   ADP + H+ + Phosphoenolpyruvate → ATP + Pyruvate  (cytosol)
   Genes: pyk or VFA_RS01715 or pykF or VFA_RS04140

30. L-Lactate Dehydrogenase, EC 1.1.1.27
   L-lactate + NAD+ ⇌ H+ + NADH + Pyruvate  (cytosol)
   Genes: (VFA_RS06535 or VFA_RS14220) or (VFA_RS14220 or VFA_RS06535)

31. phosphoenolpyruvate synthase, EC 2.7.9.2
   ATP + H2O + Pyruvate → AMP + 2 H+ + Phosphoenolpyruvate + phosphate  (cytosol)
   Genes: FIU11_RS10230 or VFA_RS14205 or VFA_RS07005 or ppsA

32. fructose-1-phosphate kinase, EC 2.7.1.56
   ATP + D-Fructose 1-phosphate → ADP + D-Fructose 1,6-bisphosphate + H+  (cytosol)
   Genes: (unknown gene and (VFA_RS17460 or pfkB)) or (VFA_RS03205 or galK)

33. glucose-1-phosphate adenylyltransferase, EC 2.7.7.27
   ATP + D-Glucose 1-phosphate + H+ → ADP alpha-D-glucoside(2-) + Diphosphate  (cytosol)
   Genes: unknown gene and (glgC or VFA_RS05485 or VFA_RS10360 or glgC)

34. 3-Phospho-D-erythronate hydro-lyase
   3-Phospho-D-erythronate ⇌ H2O + Phosphoenol-4-deoxy-3-tetrulosonate  (cytosol)
   Genes: menC or VFA_RS04230

35. Phosphoenolpyruvate Carboxykinase (GTP), EC 4.1.1.32
   GTP + Oxaloacetate → CO2 + GDP + Phosphoenolpyruvate  (cytosol)
   Genes: VFA_RS18650 or coaBC

36. Phosphofructokinase, EC 2.7.1.11
   ATP + D-Tagatose 6-phosphate → ADP + H+ + D-Tagatose 1,6-biphosphate  (cytosol)
   Genes: (unknown gene and (VFA_RS17460 or pfkB)) or VFA_RS19185 or ispE or (VFA_RS03205 or galK)

Genes: VFA_RS04600, VFA_RS04890, FIU11_RS12340, FIU11_RS12640, VFA_RS18250, acs, VFA_RS07350, VFA_RS15800, VFA_RS01495, FIU11_RS08430, VFA_RS17395, yiaY, FIU11_RS22205, FIU11_RS16345, VFA_RS15625, VFA_RS13555, FIU11_RS19945, FIU11_RS09070, VFA_RS11525, exaC, VFA_RS12850, VFA_RS11400, FIU11_RS17790, VFA_RS21345, VFA_RS04230, menC, VFA_RS01755, VFA_RS19190, VFA_RS19875, VFA_RS05380, VFA_RS17460, pfkB, VFA_RS03205, galK, pgi, VFA_RS00120, VFA_RS22425, VFA_RS09775, VFA_RS02385, VFA_RS15020, VFA_RS08860, VFA_RS03905, VFA_RS08160, glgC, VFA_RS05485, VFA_RS10360, VFA_RS06535, VFA_RS14220, VFA_RS21175, FIU11_RS11730, VFA_RS21170, VFA_RS13770, VFA_RS18650, coaBC, VFA_RS19185, ispE, FIU11_RS04870, VFA_RS01760, FIU11_RS22020, VFA_RS17860, gpmM, FIU11_RS19240, VFA_RS02940, FIU11_RS10230, VFA_RS14205, VFA_RS07005, ppsA, pyk, VFA_RS01715, pykF, VFA_RS04140, VFA_RS19270, FIU11_RS00755